Organism: Piscibacillus halophilus. Proteins placed by automatic annotation (unreviewed entries).

Sub-pathway: L-cysteine from L-serine
Step 1 of 2: serine O-acetyltransferase (EC 2.3.1.30). Genes: SAMN05216362_13014 (A0A1H9JE87)
  L-serine + acetyl-CoA = O-acetyl-L-serine + CoA [RHEA:24560]
Step 2 of 2: cysteine synthase (EC 2.5.1.47). Genes: SAMN05216362_1692 (A0A1H9MRC5)
  O-acetyl-L-serine + hydrogen sulfide = L-cysteine + acetate [RHEA:14829]

Pathway: L-cysteine biosynthesis (amino-acid biosynthesis) in Piscibacillus halophilus.
